# Cell cycle organisation > mitosis and meiosis > meiotic recombination > meiotic double strand break initiation > meiotic topoisomerase-VI complex > component b/MTOP6b

Organism: Citrus clementina
Source: MapMan bin assignment (PLAZA 5.0)

Genes assigned to this bin (1):
- LOC18044189 (type 2 DNA topoisomerase 6 subunit B-like)

Identifier: 13.3.5.2.1.2
Parent bin: Cell cycle organisation > mitosis and meiosis > meiotic recombination > meiotic double strand break initiation > meiotic topoisomerase-VI complex
